Bacterial secretion system - Levilactobacillus suantsaii
KEGG pathway lsua03070
Organism: Levilactobacillus suantsaii (Prokaryotes > Bacteria > Bacilli > Levilactobacillus)
The steps and any description are KEGG's general ones. This genome's genes are matched to them by orthology.
Only part of this genome's gene assignments is listed here.
Class: Environmental Information Processing > Membrane transport

Gram-negative bacteria secrete a wide range of proteins whose functions include biogenesis of organelles, such as pilli and flagella, nutrient acquisition, virulence, and efflux of drugs and other toxins. Six distinct secretion systems have been shown to mediate protein export through the inner and outer membranes of Gram-negative bacteria. These pathways are highly conserved throughout the Gram-negative bacterial species. In Gram-positive bacteria, secreted proteins are commonly translocated across the single membrane by the Sec pathway or the two-arginine (Tat) pathway.

Genes:
  secA2 (H3M12_02255): accessory Sec system translocase SecA2 [K03070; EC 7.4.2.8]
  secA (H3M12_06325): preprotein translocase subunit SecA [K03070; EC 7.4.2.8]
  secE (H3M12_06075): preprotein translocase subunit SecE [K03073]
  secG (H3M12_06530): preprotein translocase subunit SecG [K03075]
  ffh (H3M12_09800): signal recognition particle protein [K03106; EC 3.6.5.4]
  ftsY (H3M12_09810): fused signal recognition particle receptor [K03110]
  H3M12_12060: type IV secretory system conjugative DNA transfer family protein [K03205; EC 7.4.2.8]
  yajC (H3M12_10735): preprotein translocase subunit YajC [K03210]
  yidC (H3M12_03450): membrane protein insertase YidC [K03217]
  yidC (H3M12_10140): membrane protein insertase YidC [K03217]
